Pathway: Cysteine and methionine metabolism - Robiginitalea rubriflava IMCC43444
KEGG pathway rrv00270
Organism: Robiginitalea rubriflava IMCC43444
Projected from a reference pathway through KEGG orthologs, so not all of it need apply to this organism.
Only part of this genome's gene assignments is listed here.
Class: Metabolism > Amino acid metabolism

Reactions:
L-Methionine => S-Adenosyl-L-methionine. Orthophosphate + Diphosphate + S-Adenosyl-L-methionine <=> ATP + L-Methionine + H2O (R00177, EC 2.5.1.6). Catalysed by S-adenosylmethionine synthetase: metK (ACT6NU_02650).
L-Aspartate => 4-Phospho-L-aspartate. ATP + L-Aspartate <=> ADP + 4-Phospho-L-aspartate (R00480, EC 2.7.2.4). Catalysed by bifunctional aspartokinase / homoserine dehydrogenase 1: thrA (ACT6NU_11810).
L-Aspartate 4-semialdehyde <=> L-Homoserine. L-Homoserine + NAD+ <=> L-Aspartate 4-semialdehyde + NADH + H+ (R01773, EC 1.1.1.3). Catalysed by bifunctional aspartokinase / homoserine dehydrogenase 1: thrA.
L-Aspartate 4-semialdehyde <=> L-Homoserine. L-Homoserine + NADP+ <=> L-Aspartate 4-semialdehyde + NADPH + H+ (R01775, EC 1.1.1.3). Catalysed by bifunctional aspartokinase / homoserine dehydrogenase 1: thrA.
